Archaeosine-tRNA biosynthesis in Haladaptatus paucihalophilus DX253

Class: tRNA modification. Proteins placed by automatic annotation (unreviewed entries).

Member: tRNA-guanine(15) transglycosylase (EC 2.4.2.48). Genes: tgtA (SAMN05444342_1737, E7R015)
  guanosine(15) in tRNA + 7-cyano-7-carbaguanine = 7-cyano-7-carbaguanosine(15) in tRNA + guanine [RHEA:43164]
Other members. Genes: SAMN05444342_1738 (E7R016)
